Organism: Stackebrandtia endophytica. Proteins placed by automatic annotation (unreviewed entries).

Sub-pathway: (S)-dihydroorotate from bicarbonate
Step 1 of 3: carbamoyl-phosphate synthase (glutamine-hydrolyzing) (EC 6.3.5.5); glutaminase (EC 3.5.1.2). Genes: carA (FB566_5214, A0A543B444)
  hydrogencarbonate + L-glutamine + 2 ATP + H2O = carbamoyl phosphate + L-glutamate + 2 ADP + phosphate + 2 H(+) [RHEA:18633]
  L-glutamine + H2O = L-glutamate + NH4(+) [RHEA:15889]
Step 1 of 3: carbamoyl-phosphate synthase (glutamine-hydrolyzing) (EC 6.3.5.5); carbamoyl-phosphate synthase (ammonia) (EC 6.3.4.16). Genes: carB (FB566_5215, A0A543B442)
  hydrogencarbonate + L-glutamine + 2 ATP + H2O = carbamoyl phosphate + L-glutamate + 2 ADP + phosphate + 2 H(+) [RHEA:18633]
  hydrogencarbonate + NH4(+) + 2 ATP = carbamoyl phosphate + 2 ADP + phosphate + 2 H(+) [RHEA:18029]
Step 2 of 3: aspartate carbamoyltransferase (EC 2.1.3.2). Genes: pyrB (FB566_5211, A0A543B449)
  carbamoyl phosphate + L-aspartate = N-carbamoyl-L-aspartate + phosphate + H(+) [RHEA:20013]
Step 3 of 3: dihydroorotase (EC 3.5.2.3). Genes: pyrC (FB566_5212, A0A543B453)
  (S)-dihydroorotate + H2O = N-carbamoyl-L-aspartate + H(+) [RHEA:24296]

Sub-pathway: orotate from (S)-dihydroorotate (quinone route)
Step 1 of 1: dihydroorotate dehydrogenase (quinone) (EC 1.3.5.2). Genes: pyrD (FB566_5216, A0A543B450)
  (S)-dihydroorotate + a quinone = orotate + a quinol [RHEA:30187]

Sub-pathway: UMP from orotate
Step 1 of 2: orotate phosphoribosyltransferase (EC 2.4.2.10). Genes: pyrE (FB566_2556, A0A543AWR3), pyrE (FB566_4022, A0A543B0W9)
  orotidine 5'-phosphate + diphosphate = orotate + 5-phospho-alpha-D-ribose 1-diphosphate [RHEA:10380]
Step 2 of 2: orotidine-5'-phosphate decarboxylase (EC 4.1.1.23). Genes: pyrF (FB566_5217, A0A543B456)
  orotidine 5'-phosphate + H(+) = UMP + CO2 [RHEA:11596]

Pathway: UMP biosynthesis via de novo pathway (pyrimidine metabolism) in Stackebrandtia endophytica.
